Organism: Novilysobacter ciconiae. Proteins placed by automatic annotation (unreviewed entries).

Sub-pathway: CDP-diacylglycerol from sn-glycerol 3-phosphate
Step 1 of 3: glycerol-3-phosphate 1-O-acyltransferase (EC 2.3.1.15). Genes: plsB (INQ41_12360, A0A7S6UFK4)
  sn-glycerol 3-phosphate + an acyl-CoA = a 1-acyl-sn-glycero-3-phosphate + CoA [RHEA:15325]
Step 3 of 3: phosphatidate cytidylyltransferase (EC 2.7.7.41). Genes: INQ41_09375 (A0A7S6UEP8)
  a 1,2-diacyl-sn-glycero-3-phosphate + CTP + H(+) = a CDP-1,2-diacyl-sn-glycerol + diphosphate [RHEA:16229]

Pathway: CDP-diacylglycerol biosynthesis (phospholipid metabolism) in Novilysobacter ciconiae.
